Pentose and glucuronate interconversion in Pedobacter cryophilus

Class: Carbohydrate metabolism. Proteins placed by automatic annotation (unreviewed entries).

Member: mannonate dehydratase (EC 4.2.1.8). Genes: uxuA (FA046_12780, A0A4U1BZY6), uxuA (FA046_08965, A0A4U1C4D6)
  D-mannonate = 2-dehydro-3-deoxy-D-gluconate + H2O [RHEA:20097]
Member: glucuronate isomerase (EC 5.3.1.12). Genes: uxaC (FA046_02095, A0A4U1C8S1)
  aldehydo-D-galacturonate = keto-D-tagaturonate [RHEA:27702]
  D-glucuronate = D-fructuronate [RHEA:13049]
